One subsystem of KBase model GCF_001412615.1, a genome-scale metabolic model of Pyrodictium delaneyi: 12 reactions and 15 genes.
The model file names no subsystems; reactions are grouped by the subsystem or pathway that their identifiers have in BiGG, VMH, KEGG or MetaCyc, so a group may be only a fragment of its pathway.

- 2 H+ [cytosol] + H2 [cytosol] + Ubiquinone-8 [cytosol] => 2 H+ [extracellular space] + Ubiquinol-8 [cytosol]. hydrogenase (ubiquinone-8: 2 protons) (EC 1.18.99.1), encoded by (Pyrde_RS01990 and Pyrde_RS03320) or (Pyrde_RS07725 and Pyrde_RS06435).
- FADH2 + Ubiquinone-8 => FAD + H+ + Ubiquinol-8 in the cytosol. succinate dehyrdogenase, encoded by Pyrde_RS09685 and sdhB [Pyrde_RS09700].
- NADH + H+ + 2-Demethylmenaquinone 8 => NAD + 2-Demethylmenaquinol 8 in the cytosol. quinone reductase (EC 1.6.5.2, 1.6.5.3), encoded by Pyrde_RS09405.
- NADH [cytosol] + 3.8 H+ [cytosol] + 2-Demethylmenaquinone 8 [cytosol] <=> NAD [cytosol] + 2.8 H+ [extracellular space] + 2-Demethylmenaquinol 8 [cytosol]. NADH dehydrogenase (demethylmenaquinone-8 & 2.8 protons) (EC 1.6.5.3), encoded by Pyrde_RS07690.
- 2 H+ [cytosol] + H2 [cytosol] + 2-Demethylmenaquinone 8 [cytosol] <=> 2 H+ [extracellular space] + 2-Demethylmenaquinol 8 [cytosol]. Hydrogenase (Demethylmenaquinone-8: 2 protons) (EC 1.18.99.1), encoded by Pyrde_RS01990 and Pyrde_RS03320.
- Formate [cytosol] + 3 H+ [cytosol] + Ubiquinone-8 [cytosol] => CO2 [cytosol] + 2 H+ [extracellular space] + Ubiquinol-8 [cytosol]. formate dehydrogenase (quinone-8: 2 protons) (EC 1.2.2.1), encoded by Pyrde_RS07665 and Pyrde_RS07660 and Pyrde_RS07670.
- 2 H+ [cytosol] + Nitrate [cytosol] + Ubiquinol-8 [cytosol] => H2O [cytosol] + 2 H+ [extracellular space] + Nitrite [cytosol] + Ubiquinone-8 [cytosol]. Nitrate reductase (Ubiquinol-8) (EC 1.7.99.4), encoded by Pyrde_RS05850 or (Pyrde_RS05860 and Pyrde_RS05855).
- 2 H+ [cytosol] + Nitrate [cytosol] + Menaquinol 8 [cytosol] <=> H2O [cytosol] + 2 H+ [extracellular space] + Nitrite [cytosol] + Menaquinone 8 [cytosol]. Nitrate reductase (Menaquinol-8), encoded by Pyrde_RS05850.
- NADH + H+ + Menaquinone 8 => NAD + Menaquinol 8 in the cytosol. NADH dehydrogenase (menaquinone-8 & 0 protons) (EC 1.6.5.3), encoded by Pyrde_RS09405.
- 0.5 O2 [cytosol] + 2 H+ [cytosol] + Menaquinol 8 [cytosol] => H2O [cytosol] + 2 H+ [extracellular space] + Menaquinone 8 [cytosol]. cytochrome oxidase bd (menaquinol-8: 2 protons), encoded by Pyrde_RS06435 or Pyrde_RS06430.
- NADH [cytosol] + 3 H+ [cytosol] + Menaquinone 8 [cytosol] => NAD [cytosol] + 2 H+ [extracellular space] + Menaquinol 8 [cytosol]. NADH dehydrogenase (menaquinone-8 & 2 protons) (EC 1.6.5.3), encoded by Pyrde_RS07690.
- 2 H+ [cytosol] + H2 [cytosol] + Menaquinone 8 [cytosol] => 2 H+ [extracellular space] + Menaquinol 8 [cytosol]. Hydrogenase (menaquinone8: 2 protons) (EC 1.18.99.1), encoded by Pyrde_RS01990 and Pyrde_RS03320.

Genes: Pyrde_RS01990, Pyrde_RS03320, Pyrde_RS07725, Pyrde_RS06435, Pyrde_RS09685, sdhB, Pyrde_RS09405, Pyrde_RS07690, Pyrde_RS07665, Pyrde_RS07660, Pyrde_RS07670, Pyrde_RS05850, Pyrde_RS05860, Pyrde_RS05855, Pyrde_RS06430

Subsystem: Oxidative Phosphorylation